CCDC85B: predicted functional interactions
Reactome functional interaction network. Organism: Homo sapiens.

- CCDC85B has a predicted functional interaction (classifier score) with THAP7 (0.91), ZNF638 (0.89).